One subsystem of EMBL GEMs Bordetella bronchialis AU3182, a genome-scale metabolic model of Bordetella bronchialis AU3182: 41 reactions and 32 genes.
The model file names no subsystems; reactions are grouped by the subsystem or pathway that their identifiers have in BiGG, VMH, KEGG or MetaCyc, so a group may be only a fragment of its pathway.

- ATP [cytosol] + H2O [cytosol] + KDO(2)-lipid IV(A) [periplasm] -> ADP [cytosol] + H+ [cytosol] + Phosphate [cytosol] + KDO(2)-lipid IV(A) [extracellular space]. KDO(2)-lipid IV A transport via ABC system (periplasm to extracellular), no gene assigned.
- D-Arabinose 5-phosphate + H2O + Phosphoenolpyruvate -> 3-Deoxy-D-manno-octulosonate 8-phosphate + Phosphate in the cytosol. 3-deoxy -D-manno-octulosonic -acid 8-phosphate synthase (EC 2.5.1.55), encoded by WP_066346270.1.
- H2O + 3-Deoxy-D-manno-octulosonate 8-phosphate -> 3-Deoxy-D-manno-2-octulosonate + Phosphate in the cytosol. 3-deoxy-manno-octulosonate-8-phosphatase (EC 3.1.3.45), encoded by WP_066343575.1.
- CTP + 3-Deoxy-D-manno-2-octulosonate -> CMP-3-deoxy-D-manno-octulosonate + Diphosphate in the cytosol. 3-deoxy-manno-octulosonate cytidylyltransferase (EC 2.7.7.38), encoded by WP_066352055.1.
- CMP-3-deoxy-D-manno-octulosonate + 2,3,2'3'-Tetrakis(beta-hydroxymyristoyl)-D-glucosaminyl-1,6-beta-D-glucosamine 1,4'-bisphosphate -> CMP + H+ + KDO-lipid IV(A) in the cytosol. 3-deoxy-D-manno-octulosonic acid transferase (EC 2.4.99.12), encoded by WP_066356912.1.
- CMP-3-deoxy-D-manno-octulosonate + KDO-lipid IV(A) -> CMP + H+ + KDO(2)-lipid IV(A) in the cytosol. 3-deoxy-D-manno-octulosonic acid transferase (EC 2.4.99.13), encoded by WP_066356912.1.
- Dodecanoyl-ACP (n-C12:0ACP) + KDO(2)-lipid IV(A) -> Acyl carrier protein + KDO(2)-lipid IV(A) with laurate in the cytosol. Endotoxin Synthesis (lauroyl transferase) (EC 2.3.1.241), encoded by WP_066356832.1.
- (R)-3-Hydroxytetradecanoyl-[acyl-carrier protein] + UDP-N-acetyl-D-glucosamine <-> Acyl carrier protein + UDP-3-O-(3-hydroxytetradecanoyl)-N-acetylglucosamine in the cytosol. UDP-N-acetylglucosamine acyltransferase (EC 2.3.1.129), encoded by WP_066349119.1 or (WP_003813816.1 and WP_066349119.1).
- H2O + UDP-3-O-(3-hydroxytetradecanoyl)-N-acetylglucosamine -> Acetate + UDP-3-O-(3-hydroxytetradecanoyl)-D-glucosamine in the cytosol. UDP-3-O-acetylglucosamine deacetylase (EC 3.5.1.108), encoded by WP_066354469.1.
- (R)-3-Hydroxytetradecanoyl-[acyl-carrier protein] + UDP-3-O-(3-hydroxytetradecanoyl)-D-glucosamine -> Acyl carrier protein + H+ + UDP-2,3-bis(3-hydroxytetradecanoyl)glucosamine in the cytosol. UDP-3-O-(3-hydroxymyristoyl)glucosamine acyltransferase (EC 2.3.1.191), encoded by WP_066349113.1.
- 2,3-Bis(3-hydroxytetradecanoyl)-beta-D-glucosaminyl 1-phosphate + UDP-2,3-bis(3-hydroxytetradecanoyl)glucosamine -> H+ + Lipid A Disaccharide + UDP in the cytosol. Lipid A disaccaride synthase (EC 2.4.1.182), encoded by WP_066349121.1.
- ATP + Lipid A Disaccharide -> ADP + H+ + 2,3,2'3'-Tetrakis(beta-hydroxymyristoyl)-D-glucosaminyl-1,6-beta-D-glucosamine 1,4'-bisphosphate in the cytosol. Tetraacyldisaccharide 4'kinase (EC 2.7.1.130), encoded by WP_066352049.1.
- H2O + UDP-2,3-bis(3-hydroxytetradecanoyl)glucosamine -> 2 H+ + 2,3-Bis(3-hydroxytetradecanoyl)-beta-D-glucosaminyl 1-phosphate + UMP in the cytosol. UDP-sugar hydrolase (EC 3.6.1.54), encoded by WP_066346224.1 or WP_066346878.1.
- KDO(2)-lipid IV(A) with laurate + Myristoyl-ACP (n-C14:0ACP) -> Acyl carrier protein + KDO(2)-lipid (A) in the cytosol. Endotoxin Synthesis (myristoyl transferase) (EC 2.3.1.243), no gene assigned.
- ADP-L-glycero-D-manno-heptose + KDO(2)-lipid (A) -> ADP + H+ + Heptosyl-kdo2-lipidA in the cytosol. Heptosyltransferase I (LPS core synthesis) (EC 2.4), encoded by WP_066356913.1.
- ADP-L-glycero-D-manno-heptose + Heptosyl-kdo2-lipidA -> ADP + H+ + Heptosyl-heptosyl-kdo2-lipidA in the cytosol. Heptosyltransferase II (LPS core synthesis) (EC 2), encoded by WP_066354897.1 or WP_082988378.1.
- Heptosyl-heptosyl-kdo2-lipidA + UDPglucose -> H+ + UDP + Glucosyl-heptosyl-heptosyl-kdo2-lipidA in the cytosol. Glucosyltransferase (LPS core synthesis) (glucosyl-(1->4Hep1)-heptosyl-(1->3)-heptosyl-(1->5)-kdo2-lipidA), encoded by WP_066352485.1.
- ADP-L-glycero-D-manno-heptose + Glucosyl-heptosyl-heptosyl-kdo2-lipidA -> ADP + H+ + Heptosyl-glucosyl-heptosyl-heptosyl-kdo2-lipidA in the cytosol. Heptosyltransferase (LPS core synthesis) (heptosyl-(1->3Hep2)-glucosyl-(1->4Hep1)-heptosyl-(1->3)-heptosyl-(1->5)-kdo2-lipidA), encoded by WP_066343723.1.
- ATP [cytosol] + H2O [cytosol] + Heptosyl-glucosyl-heptosyl-heptosyl-kdo2-lipidA [cytosol] -> ADP [cytosol] + H+ [cytosol] + Phosphate [cytosol] + Heptosyl-glucosyl-heptosyl-heptosyl-kdo2-lipidA [periplasm]. Geobacter metallireucens modelified lipid A transport via ABC system (periplasm), encoded by WP_066359322.1.
- Undecaprenyl phosphate-4-amino-4-deoxy-L-arabinose + Heptosyl-glucosyl-heptosyl-heptosyl-kdo2-lipidA -> Undecaprenyl phosphate + 4-Amino-4-deoxy-L-arabinose modified core oligosaccharide lipid A (G. metallireducens, variant 1) in the periplasm. 4-amino-4-deoxy-L-arabinotransferase (LPS lipid A modification, periplasmic face of membrane)), encoded by WP_066355620.1.
- ATP [cytosol] + H2O [cytosol] + 4-Amino-4-deoxy-L-arabinose modified core oligosaccharide lipid A (G. metallireducens, variant 1) [periplasm] -> ADP [cytosol] + H+ [cytosol] + Phosphate [cytosol] + 4-Amino-4-deoxy-L-arabinose modified core oligosaccharide lipid A (G. metallireducens, variant 1) [extracellular space]. G. metallireducens core lipid A transport via ABC system (periplasm to extracellular), no gene assigned.
- Undecaprenyl phosphate [periplasm] -> Undecaprenyl phosphate [cytosol]. Undecaprenyl phosphate transport (cytoplasm to periplasm), no gene assigned.
- Undecaprenyl phosphate + Uridine 5''-diphospho-{beta}-4-deoxy-4-formamido-L-arabinose -> Undecaprenyl phosphate-4-amino-4-formyl-L-arabinose + UDP in the cytosol. Undecaprenyl phosphate-L-Ara4FN transferase, encoded by WP_066355621.1 or WP_066356979.1.
- H2O + Undecaprenyl phosphate-4-amino-4-formyl-L-arabinose -> Formate + Undecaprenyl phosphate-4-amino-4-deoxy-L-arabinose in the cytosol. Undecaprenyl phosphate-L-Ara4FN formylase, no gene assigned.
- Undecaprenyl phosphate-4-amino-4-deoxy-L-arabinose [cytosol] -> Undecaprenyl phosphate-4-amino-4-deoxy-L-arabinose [periplasm]. Transport (cytoplasm to periplasm), no gene assigned.
- ATP [cytosol] + H2O [cytosol] + KDO(2)-lipid (A) [cytosol] -> ADP [cytosol] + H+ [cytosol] + Phosphate [cytosol] + KDO(2)-lipid (A) [periplasm]. Lipid A transport via ABC system (periplasm), encoded by WP_066359322.1 or WP_082988563.1.
- KDO(2)-lipid (A) [periplasm] -> KDO(2)-lipid (A) [extracellular space]. Lipid A transport via vector (periplasm to extracellular), no gene assigned.
- H+ + Hexadecanoate (n-C16:0) + KDO(2)-lipid (A) -> H2O + Hepta-acylated KDO(2)-lipid (A) in the extracellular space. Lipid A:hexadecanoate transferase (n-C16:0) (extracellular membrane), encoded by WP_082988368.1.
- Cis-hexadec-9-enoyl-[acyl-carrier protein] (n-C16:1) + KDO(2)-lipid IV(A) -> Acyl carrier protein + KDO(2)-lipid IV(A) with palmitoleoyl in the cytosol. Endotoxin Synthesis (palmitoleoyl ACP), encoded by WP_066356832.1.
- KDO(2)-lipid IV(A) with palmitoleoyl + Myristoyl-ACP (n-C14:0ACP) -> Acyl carrier protein + Cold adapted KDO(2)-lipid (A) in the cytosol. Endotoxin Synthesis (myristoyl transferase), no gene assigned.
- ATP [cytosol] + H2O [cytosol] + Cold adapted KDO(2)-lipid (A) [cytosol] -> ADP [cytosol] + H+ [cytosol] + Phosphate [cytosol] + Cold adapted KDO(2)-lipid (A) [periplasm]. Lipid (cold) A transport via ABC system (periplasm), encoded by WP_082988563.1.
- Cold adapted KDO(2)-lipid (A) [periplasm] -> Cold adapted KDO(2)-lipid (A) [extracellular space]. Cold lipid A transport via vector (periplasm to extracellular), no gene assigned.
- Core oligosaccharide lipid A + H+ + Hexadecanoate (n-C16:0) -> H2O + Hepta-acylated core oligosaccharide lipid A (E. coli) in the extracellular space. Core oligosaccharide lipid A:hexadecanoate transferase (n-C16:0) (extracellular membrane), encoded by WP_082988368.1.
- Sedoheptulose 7-phosphate -> D-Glycero-D-manno-heptose 7-phosphate in the cytosol. Sedoheptulose 7-phosphate isomerase (EC 5.3.1.28), encoded by WP_066353861.1 or WP_066357668.1.
- ATP + D-Glycero-D-manno-heptose 7-phosphate -> ADP + D-Glycero-D-manno-heptose 1,7-bisphosphate + H+ in the cytosol. D-glycero-D-manno-heptose 7-phosphate kinase, encoded by WP_066353096.1 or WP_066356269.1.
- D-Glycero-D-manno-heptose 1,7-bisphosphate + H2O -> D-Glycero-D-manno-heptose 1-phosphate + Phosphate in the cytosol. D-glycero-D-manno-heptose 1,7-bisphosphate phosphatase, encoded by WP_066346657.1 or WP_066354890.1.
- ATP + D-Glycero-D-manno-heptose 1-phosphate + H+ -> ADP-D-glycero-D-manno-heptose + Diphosphate in the cytosol. D-glycero-D-manno-hepose 1-phosphate adenyltransferase (EC 2.7.7.70), encoded by WP_066353096.1 or WP_066356269.1.
- ADP-D-glycero-D-manno-heptose -> ADP-L-glycero-D-manno-heptose in the cytosol. ADP-D-glycero-D-manno-heptose epimerase (EC 5.1.3.20), encoded by WP_066353095.1.
- NAD+ + UDP-D-glucuronate -> CO2 + NADH + UDP-4-keto-pyranose in the cytosol. UDP-glucuronate C-4'' decarboxylase (EC 1.1.1.305), encoded by WP_066348918.1.
- L-Glutamate + UDP-4-keto-pyranose <-> 2-Oxoglutarate + Uridine 5''-diphospho-{beta}-4-deoxy-4-amino-L-arabinose in the cytosol. UDP-4''-ketopentose:UDP-4-amino-4-deoxy-L-arabinose aminotransferase (EC 2.6.1.87), no gene assigned.
- 10-Formyltetrahydrofolate + Uridine 5''-diphospho-{beta}-4-deoxy-4-amino-L-arabinose -> H+ + 5,6,7,8-Tetrahydrofolate + Uridine 5''-diphospho-{beta}-4-deoxy-4-formamido-L-arabinose in the cytosol. UDP-L-Ara4N formyltransferase (EC 2.1.2.13), encoded by WP_066348918.1.

Genes: WP_066353095.1, WP_066356832.1, WP_066352485.1, WP_066359322.1, WP_066353096.1, WP_066356269.1, WP_066346657.1, WP_066354890.1, WP_066356913.1, WP_066354897.1, WP_082988378.1, WP_066343723.1, WP_066352055.1, WP_066343575.1, WP_066346270.1, WP_066355620.1, WP_082988563.1, WP_082988368.1, WP_066349121.1, WP_066356912.1, WP_066353861.1, WP_066357668.1, WP_066352049.1, WP_066349113.1, WP_066349119.1, WP_003813816.1, WP_066348918.1, WP_066354469.1, WP_066355621.1, WP_066356979.1, WP_066346224.1, WP_066346878.1

Subsystem: Lipopolysaccharide Biosynthesis / Recycling